Sulfur metabolism in Clostridium botulinum A3 str Loch Maree
Subsystem of AGORA2 Clostridium botulinum A3 str Loch Maree, a genome-scale metabolic model of Clostridium botulinum A3 str Loch Maree, version 2.01. It holds 5 reactions and 18 genes.

1. S-Alkyl-L-cysteine S-oxide alkyl-sulfenate-lyase
   S-Alkyl-L-cysteine S-oxide <-> 2-aminoacrylic acid + Alkyl sulfenate  (cytosol)
   Genes: WP_012342846.1 or WP_012343439.1 or CLK_RS07395

2. 2-mercaptoethanesulfonate,acetoacetate:NADP+ oxidoreductase
   Acetoacetate + Coenzyme M + NADP+ <-> CO2 + NADPH + 2-(2-Oxopropylthio)ethanesulfonate  (cytosol)
   Genes: WP_012344576.1 or WP_012344684.1

3. S-Methyl-3-phospho-1-thio-D-glycerate phosphohydrolase
   H2O + S-Methyl-3-phospho-1-thio-D-glycerate <-> H+ + S-Methyl-1-thio-D-glycerate + phosphate  (cytosol)
   Genes: CLK_RS17305 or CLK_RS14270

4. Thioredoxin reductase (EC 1.8.1.9)
   H+ + NADPH + Oxidized thioredoxin <-> NADP+ + Reduced thioredoxin  (cytosol)
   Genes: CLK_RS06650 or CLK_RS06675 or CLK_RS17415 or WP_012343428.1

5. Thiosulfate thiol sulfurtransferase
   2 Reduced glutathione + thiosulfate(2-) <-> Oxidized glutathione + Hydrogen sulfide + Sulfite  (cytosol)
   Genes: CLK_RS11880 or CLK_RS18590 or CLK_RS12810 or CLK_RS06275 or CLK_RS02010 or WP_012342470.1 or WP_012344294.1